Amino sugar and nucleotide sugar metabolism - Berryella intestinalis
KEGG pathway cbac00520
Organism: Berryella intestinalis (Prokaryotes > Bacteria > Actinomycetota > Berryella)
Genes are placed on KEGG's reference pathway by orthology. The organism may not use every step.
Only part of this genome's gene assignments is listed here.
Class: Metabolism > Glycan biosynthesis and metabolism

UDP-MurNAc biosynthesis, Fru-6P => UDP-MurNAc (module M00995, complete in this genome)
1. D-Fructose 6-phosphate => D-Glucosamine 6-phosphate. L-Glutamine + D-Fructose 6-phosphate <=> L-Glutamate + D-Glucosamine 6-phosphate (R00768, EC 2.6.1.16). Catalysed by glutamine---fructose-6-phosphate transaminase (isomerizing): JI75_08030.
2. D-Glucosamine 6-phosphate <=> alpha-D-Glucosamine 1-phosphate. alpha-D-Glucosamine 1-phosphate <=> D-Glucosamine 6-phosphate (R02060, EC 5.4.2.10). Catalysed by phosphoglucosamine mutase: JI75_05815.
3. alpha-D-Glucosamine 1-phosphate => N-Acetyl-alpha-D-glucosamine 1-phosphate. Acetyl-CoA + alpha-D-Glucosamine 1-phosphate <=> CoA + N-Acetyl-alpha-D-glucosamine 1-phosphate (R05332, EC 2.3.1.157). Catalysed by bifunctional UDP-N-acetylglucosamine pyrophosphorylase / glucosamine-1-phosphate N-acetyltransferase: glmU (JI75_01775).
4. N-Acetyl-alpha-D-glucosamine 1-phosphate => UDP-N-acetyl-alpha-D-glucosamine. UTP + N-Acetyl-alpha-D-glucosamine 1-phosphate <=> Diphosphate + UDP-N-acetyl-alpha-D-glucosamine (R00416, EC 2.7.7.23). Catalysed by bifunctional UDP-N-acetylglucosamine pyrophosphorylase / glucosamine-1-phosphate N-acetyltransferase: glmU.
5. UDP-N-acetyl-alpha-D-glucosamine => UDP-N-acetyl-3-(1-carboxyvinyl)-D-glucosamine. Phosphoenolpyruvate + UDP-N-acetyl-alpha-D-glucosamine <=> UDP-N-acetyl-3-(1-carboxyvinyl)-D-glucosamine + Orthophosphate (R00660, EC 2.5.1.7). Catalysed by UDP-N-acetylglucosamine 1-carboxyvinyltransferase: JI75_01715.
6. UDP-N-acetyl-3-(1-carboxyvinyl)-D-glucosamine => UDP-N-acetylmuramate. UDP-N-acetylmuramate + NAD+ <=> UDP-N-acetyl-3-(1-carboxyvinyl)-D-glucosamine + NADH + H+ (R03191, EC 1.3.1.98). Catalysed by UDP-N-acetylmuramate dehydrogenase: JI75_06285. Alternatively: UDP-N-acetylmuramate + NADP+ <=> UDP-N-acetyl-3-(1-carboxyvinyl)-D-glucosamine + NADPH + H+ (R03192, EC 1.3.1.98). Catalysed by UDP-N-acetylmuramate dehydrogenase: JI75_06285.

UDP-Glc biosynthesis, Glc => UDP-Glc (module M00549, complete in this genome)
1. alpha-D-Glucose => alpha-D-Glucose 6-phosphate. ATP + alpha-D-Glucose <=> ADP + alpha-D-Glucose 6-phosphate (R01786, EC 2.7.1.2). Catalysed by glucokinase: JI75_06555.
2. alpha-D-Glucose 6-phosphate <=> D-Glucose 1-phosphate. D-Glucose 1-phosphate <=> alpha-D-Glucose 6-phosphate (R00959, EC 5.4.2.2). Catalysed by phosphoglucomutase: JI75_08755.
3. D-Glucose 1-phosphate <=> UDP-glucose. UTP + D-Glucose 1-phosphate <=> Diphosphate + UDP-glucose (R00289, EC 2.7.7.9). Catalysed by UTP--glucose-1-phosphate uridylyltransferase: JI75_07270.

UDP-Galf biosynthesis, UDP-Glc => UDP-Galf (module M01004, complete in this genome)
1. UDP-glucose <=> UDP-alpha-D-galactose (R00291, EC 5.1.3.2). Catalysed by UDP-glucose 4-epimerase: JI75_08740.
2. UDP-alpha-D-galactose <=> UDP-alpha-D-galactofuranose (R00505, EC 5.4.99.9). Catalysed by UDP-galactopyranose mutase: JI75_06150.

Further reactions
  D-Glucosamine 6-phosphate => D-Fructose 6-phosphate. D-Glucosamine 6-phosphate + H2O <=> D-Fructose 6-phosphate + Ammonia (R00765, EC 3.5.99.6). Catalysed by glucosamine-6-phosphate deaminase: JI75_06575.
  UDP-N-acetyl-alpha-D-glucosamine <=> UDP-N-acetyl-D-mannosamine (R00420, EC 5.1.3.14). Catalysed by UDP-N-acetylglucosamine 2-epimerase (non-hydrolysing): JI75_06155.
  N-Acetyl-D-mannosamine 6-phosphate <=> N-Acetyl-D-glucosamine 6-phosphate. N-Acetyl-D-glucosamine 6-phosphate <=> N-Acetyl-D-mannosamine 6-phosphate (R02087, EC 5.1.3.9). Catalysed by N-acylglucosamine-6-phosphate 2-epimerase: JI75_06560.
  N-Acetyl-D-glucosamine 6-phosphate => D-Glucosamine 6-phosphate. N-Acetyl-D-glucosamine 6-phosphate + H2O <=> D-Glucosamine 6-phosphate + Acetate (R02059, EC 3.5.1.25). Catalysed by N-acetylglucosamine-6-phosphate deacetylase: JI75_06570.
  alpha-D-Glucose 6-phosphate <=> beta-D-Fructose 6-phosphate (R02740, EC 5.3.1.9). Catalysed by glucose-6-phosphate isomerase: JI75_07950.
  alpha-D-Glucose 6-phosphate <=> D-Fructose 6-phosphate (R13199, EC 5.3.1.9). Catalysed by glucose-6-phosphate isomerase: JI75_07950.
  UDP-L-arabinose <=> UDP-L-arabinofuranose (R09009, EC 5.4.99.9). Catalysed by UDP-galactopyranose mutase: JI75_06150.

Modules complete in this genome
  UDP-Glc biosynthesis, Glc => UDP-Glc (M00549)
  UDP-GlcNAc biosynthesis, prokaryotes, Fru-6P => UDP-GlcNAc (M00909)
  UDP-MurNAc biosynthesis, Fru-6P => UDP-MurNAc (M00995)
  UDP-Galf biosynthesis, UDP-Glc => UDP-Galf (M01004)
